MapMan bin: External stimuli response > pathogen > defense mechanisms > WRKY33-dependent plant immunity > transcription factor (WRKY33)
Species: Davidia involucrata
Database: MapMan bin assignment (PLAZA 5.0)
Identifier: 26.9.3.3.1
Parent bin: External stimuli response > pathogen > defense mechanisms > WRKY33-dependent plant immunity

Genes assigned to this bin (3):
- Dinv09679
- Dinv28701
- Dinv35420
